Chondroitin sulfate biosynthesis in Mesembrinibis cayennensis

Class: Glycan metabolism. Proteins placed by automatic annotation (unreviewed entries).

Member: protein xylosyltransferase (EC 2.4.2.26). Genes: Xylt1 (MESCAY_R13118, A0A7L0PG55), Xylt2 (MESCAY_R03230, A0A7L0Q2X8)
  L-seryl-[protein] + UDP-alpha-D-xylose = 3-O-(beta-D-xylosyl)-L-seryl-[protein] + UDP + H(+) [RHEA:50192]
